Organism: Pterocles burchelli. Proteins placed by automatic annotation (unreviewed entries).

Member: palmitoyl-CoA hydrolase (EC 3.1.2.2). Genes: Acot11 (PTEBUR_R11880, A0A7K5Y5Z6)
  hexadecanoyl-CoA + H2O = hexadecanoate + CoA + H(+) [RHEA:16645]
  tetradecanoyl-CoA + H2O = tetradecanoate + CoA + H(+) [RHEA:40119]
  dodecanoyl-CoA + H2O = dodecanoate + CoA + H(+) [RHEA:30135]
  butanoyl-CoA + H2O = butanoate + CoA + H(+) [RHEA:40111]
Member. Genes: Acot12 (PTEBUR_R01000, A0A7K5YPS8)
  butanoyl-CoA + H2O = butanoate + CoA + H(+) [RHEA:40111]
Other members. Genes: Tmem189 (PTEBUR_R08015, A0A7K5YFT1)

Pathway: fatty acid metabolism (lipid metabolism) in Pterocles burchelli.
